Protein biosynthesis > ribosome biogenesis > rRNA biosynthesis > post-transcriptional rRNA modification > methylation > C/D small nucleolar ribonucleoprotein (snoRNP) rRNA methylation complex > snoRNP scaffold component Nop58
Miscanthus sinensis, MapMan bin assignment (PLAZA 5.0)

Identifier: 17.1.1.2.1.5.3
Parent bin: Protein biosynthesis > ribosome biogenesis > rRNA biosynthesis > post-transcriptional rRNA modification > methylation > C/D small nucleolar ribonucleoprotein (snoRNP) rRNA methylation complex

Genes assigned to this bin (4):
Misin01G357300 Misin02G347400 Misin05G409300 Misin06G376500
